Organism: Clostridium botulinum A ATCC 3502, genome GCF_000063585.1 (Clostridia); 1 of 18 orthologous groups of one pathway present.

- TraF, Type IV secretion/DNA transfer system protease TraF (COG4959): CBO_RS11940 (WP_012047862.1, 174 aa)
Not found in this genome: VirB1 (COG6031), VirB2 (COG3838), VirB3 (COG3702), VirB4 (COG3451), VirB5 (COG6032), VirB6 (COG3704), VirB7 (COG6033), VirB8 (COG3736), VirB9 (COG3504), VirB10 (COG2948), VirB11 (COG0630), VirD2 (COG3843), VirD4 (COG3505), VirJ (COG3946), TrbD (COG5268), TrbF (COG3701), TrbL (COG3846)

Pathway or system: Type IV secretion system.
